One subsystem of EMBL GEMs Methyloglobulus morosus KoM1, a genome-scale metabolic model of Methyloglobulus morosus KoM1: 14 reactions and 12 genes.
The model file names no subsystems; reactions are grouped by the subsystem or pathway that their identifiers have in BiGG, VMH, KEGG or MetaCyc, so a group may be only a fragment of its pathway.

- Acetyl-CoA + L-Homoserine <-> CoA + O Acetyl L homoserine in the cytosol. Homoserine O trans acetylase (EC 2.3.1.31), encoded by WP_023493714.1.
- Hydrogen sulfide + O Acetyl L homoserine -> Acetate + H+ + L-Homocysteine in the cytosol. O acetylhomoserine  thiol  lyase (EC 2.5.1.49), no gene assigned.
- S-Adenosyl-L-homocysteine + H2O <-> Adenosine + L-Homocysteine in the cytosol. Adenosylhomocysteinase (EC 3.3.1.1), encoded by WP_036308342.1.
- 5-Methyltetrahydrofolate + L-Homocysteine -> H+ + L-Methionine + 5,6,7,8-Tetrahydrofolate in the cytosol. Methionine synthase (EC 2.1.1.13), encoded by WP_023493364.1 or WP_023495494.1.
- ATP + H2O + L-Methionine -> S-Adenosyl-L-methionine + Phosphate + Diphosphate in the cytosol. Methionine adenosyltransferase (EC 2.5.1.6), encoded by WP_023495881.1.
- S-Adenosyl-L-methionine + Cytosine <-> S-Adenosyl-L-homocysteine + H+ + 5-Methylcytosine in the cytosol. Cytosine 5 methyltransferase (EC 2.1.1.37), no gene assigned.
- S-Adenosyl-L-homocysteine + H2O -> Adenine + S-Ribosyl-L-homocysteine in the cytosol. S-adenosylhomocysteine nucleosidase (EC 3.2.2.9), encoded by WP_023496274.1.
- H2O + L-Methionine -> 2-Oxobutanoate + Ammonium + Methanethiol in the cytosol. Methionine g lyase (EC 4.4.1.11), encoded by WP_023495952.1.
- Hydrogen peroxide + L-Methionine -> H2O + L-Methionine Sulfoxide in the cytosol. Methionine oxidation (spontaneous), spontaneous (no gene).
- L-Methionine Sulfoxide + Reduced thioredoxin -> H2O + L-Methionine + Oxidized thioredoxin in the cytosol. L-methionine-S-oxide reductase (EC 1.8.4.14), encoded by WP_023493634.1 or (WP_023493302.1 and WP_036306380.1) or (WP_023493302.1 and WP_082458287.1) or (WP_023494078.1 and WP_036306380.1) or (WP_023494078.1 and WP_082458287.1).
- Hydrogen peroxide + L-Methionine -> H2O + L-methionine-R-sulfoxide in the cytosol. Methionine oxidation 2 (spontaneous), spontaneous (no gene).
- L-methionine-R-sulfoxide + Reduced thioredoxin -> H2O + L-Methionine + Oxidized thioredoxin in the cytosol. L-methionine-R-sulfoxide reductase (EC 1.8.4.14), encoded by WP_023493634.1.
- 5-Methyltetrahydrofolate + L-Homocysteine -> L-Methionine + 5,6,7,8-Tetrahydrofolate in the cytosol. METS (EC 2.1.1.13), encoded by WP_023493364.1 or WP_023495494.1.
- L-Homoserine + Succinyl-CoA -> CoA + O-Succinyl-L-homoserine in the cytosol. Homoserine O-succinyltransferase (EC 2.3.1.46), encoded by WP_023493714.1.

Subsystem: Methionine Metabolism